Tetrahydrofolate interconversion in Pectobacterium fontis

Class: One-carbon metabolism. Proteins placed by automatic annotation (unreviewed entries).

Member: glycine hydroxymethyltransferase (EC 2.1.2.1). Genes: glyA (OI69_16470, A0A7V8IGK3)
  (6R)-5,10-methylene-5,6,7,8-tetrahydrofolate + glycine + H2O = (6S)-5,6,7,8-tetrahydrofolate + L-serine [RHEA:15481]
Member: methylenetetrahydrofolate reductase (NADH) (EC 1.5.1.54); methylenetetrahydrofolate reductase [NAD(P)H] (EC 1.5.1.20). Genes: metF (OI69_16190, A0A7V8IGK8)
  (6S)-5-methyl-5,6,7,8-tetrahydrofolate + NAD(+) = (6R)-5,10-methylene-5,6,7,8-tetrahydrofolate + NADH + H(+) [RHEA:19821]
Member: methenyltetrahydrofolate cyclohydrolase (EC 3.5.4.9); methylenetetrahydrofolate dehydrogenase (NADP(+)) (EC 1.5.1.5). Genes: folD (OI69_03555, A0A7V8L6L8)
  (6R)-5,10-methenyltetrahydrofolate + H2O = (6R)-10-formyltetrahydrofolate + H(+) [RHEA:23700]
  (6R)-5,10-methylene-5,6,7,8-tetrahydrofolate + NADP(+) = (6R)-5,10-methenyltetrahydrofolate + NADPH [RHEA:22812]
